Mevalonate pathway

Organism: Brassica rapa
Source: Plant Reactome R-BRA-1119615; GO: isoprenoid biosynthetic process (GO:0008299)

Inferred computationally, by protein orthology, from the curated rice pathway; names of forms and residue numbers follow that pathway's proteins.

Part of: Secondary metabolism

Steps, following the curated links (steps without a link are placed after those that make their inputs):

Reaction 1: Acetyl-CoA C-acetyltransferase
Equation: 2 Ac-CoA → ACA-CoA + CoA-SH
Takes place in: cytosol
Enzyme or catalyst: Homologues of acetyl-CoA acetyltransferase (LOC_OS09G07830.1), acetyl-CoA C-acetyltransferase activity (EC 2.3.1.9)
Where:
  Ac-CoA = acetyl-CoA(4-)
  ACA-CoA = acetoacetyl-CoA(4-)
  CoA-SH = coenzyme A(4-)
  Homologues of acetyl-CoA acetyltransferase (LOC_OS09G07830.1) = any of A09p027260.1_BraROA, A09p004500.1_BraROA, A02p052600.1_BraROA, A06p047510.1_BraROA
Followed by: step 2

Reaction 2: Hydroxymethylglutaryl-CoA synthase
Equation: ACA-CoA + Ac-CoA + H2O → bHMG-CoA + CoA-SH
Takes place in: cytosol
Enzyme or catalyst: Homologues of hydroxymethylglutaryl-CoA synthase (LOC_OS03G02710.1), hydroxymethylglutaryl-CoA synthase activity (EC 2.3.3.10)
Where:
  bHMG-CoA = (3S)-3-hydroxy-3-methylglutaryl-CoA(5-)
  Homologues of hydroxymethylglutaryl-CoA synthase (LOC_OS03G02710.1) = any of A02g506890.1_BraROA, A09p032260.1_BraROA
Followed by: step 3

Reaction 3: Hydroxymethylglutaryl-CoA reductase (NADPH)
Equation: bHMG-CoA + 2 NADPH → CoA-SH + 2 NADP+ + (R)-mevalonate
Takes place in: cytosol
Enzyme or catalyst: hydroxymethylglutaryl-CoA reductase, hydroxymethylglutaryl-CoA reductase (NADPH) activity (EC 1.1.1.34)
Where:
  (R)-mevalonate = mevalonic acid
  hydroxymethylglutaryl-CoA reductase = any of Homologues of 3-hydroxy-3-methylglutaryl-coenzyme A reductase (LOC_OS08G40180.1), Homologues of 3-hydroxy-3-methylglutaryl-coenzyme A reductase (LOC_OS02G48330.1)
  Homologues of 3-hydroxy-3-methylglutaryl-coenzyme A reductase (LOC_OS08G40180.1) = any of A02p028970.1_BraROA, A07p004870.1_BraROA, A07p049220.1_BraROA
  Homologues of 3-hydroxy-3-methylglutaryl-coenzyme A reductase (LOC_OS02G48330.1) = any of A02p028970.1_BraROA, A07p049220.1_BraROA
Followed by: step 4

Reaction 4: mevalonate kinase
Equation: (R)-mevalonate + ATP → MVA5P + ADP
Takes place in: cytosol
Enzyme or catalyst: Homologues of phosphomevalonate kinase (LOC_OS10G18220.1), mevalonate kinase activity (EC 2.7.1.36)
Where:
  MVA5P = (R)-5-phosphonatomevalonate(3-)
  Homologues of phosphomevalonate kinase (LOC_OS10G18220.1) = any of A02g512140.1_BraROA, A09p005540.1_BraROA

Reaction 5: diphosphomevalonate decarboxylase
Equation: MVA5PP + ATP → Pi + CO2 + ADP + IPPP
Takes place in: cytosol
Enzyme or catalyst: Homologues of GHMP kinases ATP-binding protein (LOC_OS02G01920.1), diphosphomevalonate decarboxylase activity (EC 4.1.1.33)
Where:
  MVA5PP = (R)-5-diphosphonatomevalonate(4-)
  IPPP = isopentenyl diphosphate(3-)
  Homologues of GHMP kinases ATP-binding protein (LOC_OS02G01920.1) = any of A04p006740.1_BraROA, A09p059970.1_BraROA
Leads on, in another pathway, to: Isopentenyl-diphosphate delta-isomerase (in Methylerythritol phosphate pathway)

Reaction 6: isopentenyl-diphosphate delta-isomerase
Equation: IPPP → DMAPP
Takes place in: plastid stroma
Enzyme or catalyst: Homologues of hydrolase (LOC_OS07G36190.1), isopentenyl-diphosphate delta-isomerase activity (EC 5.3.3.2)
Where:
  DMAPP = prenyl diphosphate
  Homologues of hydrolase (LOC_OS07G36190.1) = any of A03g504120.1_BraROA, A01p058930.1_BraROA, A05g510240.1_BraROA, A03p034930.1_BraROA
Follows, from another pathway: 1-hydroxy-2-methyl-2-(E)-butenyl 4-diphosphate+NAD(P)H+H+->delta3-isopentenyl-PP+NAD(P)++H2O (in Methylerythritol phosphate pathway)

Genes (17): A01p058930.1_BraROA, A02g506890.1_BraROA, A02g512140.1_BraROA, A02p028970.1_BraROA, A02p052600.1_BraROA, A03g504120.1_BraROA, A03p034930.1_BraROA, A04p006740.1_BraROA, A05g510240.1_BraROA, A06p047510.1_BraROA, A07p004870.1_BraROA, A07p049220.1_BraROA, A09p004500.1_BraROA, A09p005540.1_BraROA, A09p027260.1_BraROA, A09p032260.1_BraROA, A09p059970.1_BraROA